EMBL GEMs Lactobacillus curieae CCTCC M 2011381: Transport, extracellular
Organism: Lactobacillus curieae CCTCC M 2011381
37 reactions and 20 genes.
The model file names no subsystems; reactions are grouped by the subsystem or pathway that their identifiers have in BiGG, VMH, KEGG or MetaCyc, so a group may be only a fragment of its pathway.

1. 4 aminobutyrate reversible transport in via proton symport
   4-Aminobutanoate [extracellular space] + H+ [extracellular space] <=> 4-Aminobutanoate [cytosol] + H+ [cytosol]

2. Acetaldehyde reversible transport
   Acetaldehyde [extracellular space] <=> Acetaldehyde [cytosol]
   Genes: none (spontaneous)

3. Alpha ketoglutaratemalate transporter
   2-Oxoglutarate [cytosol] + L-Malate [extracellular space] <=> L-Malate [cytosol] + 2-Oxoglutarate [extracellular space]
   Genes: WP_035166249.1

4. L alanine reversible transport via proton symport
   L-Alanine [extracellular space] + H+ [extracellular space] <=> L-Alanine [cytosol] + H+ [cytosol]
   Genes: WP_035166346.1

5. L arganine reversible transport via proton symport
   L-Arginine [extracellular space] + H+ [extracellular space] => L-Arginine [cytosol] + H+ [cytosol]
   Genes: WP_035167750.1

6. Butyrate transport via proton symport, reversible
   Butyrate (n-C4:0) [extracellular space] + H+ [extracellular space] <=> Butyrate (n-C4:0) [cytosol] + H+ [cytosol]

7. Choline transport via proton symport
   Choline [extracellular space] + H+ [extracellular space] <=> Choline [cytosol] + H+ [cytosol]

8. CO2 transporter via diffusion
   CO2 [extracellular space] <=> CO2 [cytosol]
   Genes: none (spontaneous)

9. Cytidine transport in via sodium symport
   Cytidine [extracellular space] + Sodium [extracellular space] => Cytidine [cytosol] + Sodium [cytosol]
   Genes: WP_035165915.1

10. Ethanolamine transport via diffusion  extracellular
   Ethanolamine [extracellular space] <=> Ethanolamine [cytosol]

11. Glyceraldehyde facilitated diffusion
   D-Glyceraldehyde [extracellular space] <=> D-Glyceraldehyde [cytosol]

12. Glycolate transport via proton symport, reversible
   Glycolate [extracellular space] + H+ [extracellular space] <=> Glycolate [cytosol] + H+ [cytosol]

13. Glycerol transport via channel
   Glycerol [cytosol] <=> Glycerol [extracellular space]
   Genes: WP_035165826.1

14. Glycine reversible transport via proton symport
   Glycine [extracellular space] + H+ [extracellular space] <=> Glycine [cytosol] + H+ [cytosol]
   Genes: WP_035166346.1 or WP_035167432.1

15. Guanine reversible transport via proton symport
   Guanine [extracellular space] + H+ [extracellular space] => Guanine [cytosol] + H+ [cytosol]
   Genes: WP_035165912.1 or WP_035166661.1

16. H2O transport via diffusion
   H2O [extracellular space] <=> H2O [cytosol]
   Genes: none (spontaneous)

17. H2St
   Hydrogen sulfide [extracellular space] <=> Hydrogen sulfide [cytosol]
   Genes: none (spontaneous)

18. Hypoxanthine reversible transport via proton symport
   H+ [extracellular space] + Hypoxanthine [extracellular space] => H+ [cytosol] + Hypoxanthine [cytosol]
   Genes: WP_035165912.1 or WP_035166661.1

19. Potassium reversible transport  via proton symport
   H+ [extracellular space] + Potassium [extracellular space] => H+ [cytosol] + Potassium [cytosol]
   Genes: WP_035167794.1

20. Lactose transport via proton symport
   H+ [extracellular space] + Lactose [extracellular space] <=> H+ [cytosol] + Lactose [cytosol]

21. L lysine reversible transport via proton symport
   H+ [extracellular space] + L-Lysine [extracellular space] => H+ [cytosol] + L-Lysine [cytosol]
   Genes: WP_035168141.1

22. Melibiose transport in via symport
   H+ [extracellular space] + Melibiose [extracellular space] => H+ [cytosol] + Melibiose [cytosol]
   Genes: WP_035166502.1

23. Sodium proton antiporter  HNA is 11
   Sodium [cytosol] + H+ [extracellular space] => H+ [cytosol] + Sodium [extracellular space]
   Genes: WP_035166074.1 or WP_035166839.1 or WP_035167455.1

24. Sodium proton antiporter (H:NA is 1.5)
   2 Sodium [cytosol] + 3 H+ [extracellular space] => 3 H+ [cytosol] + 2 Sodium [extracellular space]
   Genes: WP_078256897.1

25. Ammonia reversible transport
   Ammonium [extracellular space] <=> Ammonium [cytosol]
   Genes: WP_035166392.1 (can also be spontaneous)

26. Nmntp
   H+ [extracellular space] + NMN [extracellular space] => H+ [cytosol] + NMN [cytosol]
   Genes: WP_052127842.1

27. NO transport (diffusion)
   Nitric oxide [extracellular space] <=> Nitric oxide [cytosol]

28. O2 transport  diffusion
   O2 [extracellular space] <=> O2 [cytosol]
   Genes: none (spontaneous)

29. Pantothenate reversible transport via proton symport
   H+ [extracellular space] + (R)-Pantothenate [extracellular space] <=> H+ [cytosol] + (R)-Pantothenate [cytosol]

30. Putrescine/ornithine antiporter
   Ornithine [cytosol] + Putrescine [extracellular space] <=> Putrescine [cytosol] + Ornithine [extracellular space]
   Genes: WP_035168037.1

31. Pyridoxine transport via diffusion
   Pyridoxine [extracellular space] <=> Pyridoxine [cytosol]

32. Spermidine transport out via proton antiport
   Spermidine [cytosol] + H+ [extracellular space] => H+ [cytosol] + Spermidine [extracellular space]
   Genes: WP_035166216.1

33. Succinate transport via proton symport
   H+ [extracellular space] + Succinate [extracellular space] <=> H+ [cytosol] + Succinate [cytosol]

34. Thymidine transport in via sodium symport
   Sodium [extracellular space] + Thymidine [extracellular space] => Sodium [cytosol] + Thymidine [cytosol]
   Genes: WP_035165915.1

35. Thiamine transport in via proton symport
   H+ [extracellular space] + Thiamin [extracellular space] => H+ [cytosol] + Thiamin [cytosol]

36. Uridine transport in via sodium symport
   Sodium [extracellular space] + Uridine [extracellular space] => Sodium [cytosol] + Uridine [cytosol]
   Genes: WP_035165915.1

37. Xanthine reversible transport
   Xanthine [extracellular space] <=> Xanthine [cytosol]
   Genes: WP_035166132.1